Path2Models BMID000000141994: Lysine degradation
Organism: Oceanimonas sp. (strain GK1)
13 reactions and 16 genes.
The model assigns no subsystems; reactions are grouped by the KEGG pathway of their KEGG reaction, so a group may be only a fragment of its pathway. Arrows are two-way because the pipeline did not curate directions.

1. (S)-3-Hydroxybutanoyl-CoA hydro-lyase (MNXR1863_i), EC 4.2.1.-, 4.2.1.116, 4.2.1.17, 4.2.1.55
   H2O + crotonoyl-CoA(4-) <-> (S)-3-hydroxybutanoyl-CoA(4-)  (intracellular)
   Genes: GU3_01845 or GU3_11625 or MetaCyc_GI6E_3143_MONOMER or MetaCyc_GI6E_3144_MONOMER or MetaCyc_GI6E_3150_MONOMER or MetaCyc_GI6E_3284_MONOMER

2. (S)-3-Hydroxybutanoyl-CoA:NAD+ oxidoreductase (MNXR2899_i), EC 1.1.1.157, 1.1.1.211, 1.1.1.35
   H(+) + NADH(2-) + acetoacetyl-CoA(4-) <-> (S)-3-hydroxybutanoyl-CoA(4-) + NAD(+)  (intracellular)
   Genes: GU3_01845 or GU3_11625

3. 4-Trimethylammoniobutanal:NAD+ 1-oxidoreductase (MNXR6959_i), EC 1.2.1.3, 1.2.1.47
   H2O + NAD(+) + 4-trimethylammoniobutanal <-> 2 H(+) + NADH(2-) + 4-(trimethylammonio)butanoate  (intracellular)
   Genes: GU3_08785 or GU3_14325

4. L-erythro-3,5-diaminohexanoate:NAD+ oxidoreductase (deaminating) (MNXR7279_i), EC 1.4.1.11, 1.4.1.-
   H(+) + NADH(2-) + NH4(+) + (5S)-5-amino-3-oxohexanoic acid zwitterion <-> (3S,5S)-3,5-diammoniohexanoate + H2O + NAD(+)  (intracellular)

5. (3S)-3,6-Diaminohexanoate 5,6-aminomutase (MNXR6765_i), EC 5.4.3.3
   (3S)-3,6-diammoniohexanoate <-> (3S,5S)-3,5-diammoniohexanoate  (intracellular)

6. N6-(L-1,3-Dicarboxypropyl)-L-lysine:NAD+ oxidoreductase (MNXR32776_i), EC 1.5.1.9
   H2O + L-saccharopine + NAD(+) <-> H(+) + NADH(2-) + allysine zwitterion + L-glutamate  (intracellular)
   Genes: MetaCyc_GI6E_580_MONOMER

7. L-2-aminoadipate:2-oxoglutarate aminotransferase (MNXR30562_i), EC 2.6.1.39
   2-oxoglutarate + L-2-aminoadipate <-> 2-oxoadipate(2-) + L-glutamate  (intracellular)
   Genes: GU3_04555

8. 2-Oxoadipate:lipoamde 2-oxidoreductase(decarboxylating and acceptor-succinylating) (MNXR48472_i), EC 1.2.4.2
   2 H(+) + 2-oxoadipate(2-) + Enzyme N6-(lipoyl)lysine <-> CO(2) + [Dihydrolipoyllysine-residue succinyltransferase] S-glutaryldihydrolipoyllysine  (intracellular)
   Genes: GU3_09305

9. Glutaryl-CoA:dihydrolipoamide S-succinyltransferase (MNXR15077_i), EC 2.3.1.61
   dihydrolipoylprotein + glutaryl-CoA(5-) <-> CoA + [Dihydrolipoyllysine-residue succinyltransferase] S-glutaryldihydrolipoyllysine  (intracellular)
   Genes: GU3_09310

10. L-lysine carboxy-lyase (cadaverine-forming) (MNXR3346_i), EC 4.1.1.18
   H(+) + L-lysinium(1+) <-> CO(2) + cadaverine  (intracellular)
   Genes: MetaCyc_GI6E_1456_MONOMER

11. Acetyl-CoA:acetyl-CoA C-acetyltransferase (MNXR341_i), EC 2.3.1.16, 2.3.1.9
   CoA + acetoacetyl-CoA(4-) <-> 2 acetyl-CoA(4-)  (intracellular)
   Genes: GU3_11250 or GU3_15200

12. L-3-Aminobutyryl-CoA ammonia-lyase (MNXR8615_i), EC 4.3.1.14
   NH4(+) + crotonoyl-CoA(4-) <-> L-3-aminobutanoyl-CoA(3-)  (intracellular)

13. L-Lysine 2,3-aminomutase (MNXR3345_i), EC 5.4.3.2
   L-lysinium(1+) <-> (3S)-3,6-diammoniohexanoate  (intracellular)
   Genes: MetaCyc_GI6E_1111_MONOMER

Genes: GU3_01845, GU3_11625, MetaCyc_GI6E_3143_MONOMER, MetaCyc_GI6E_3144_MONOMER, MetaCyc_GI6E_3150_MONOMER, MetaCyc_GI6E_3284_MONOMER, GU3_11250, GU3_15200, GU3_04555, GU3_09305, GU3_08785, GU3_14325, GU3_09310, MetaCyc_GI6E_580_MONOMER, MetaCyc_GI6E_1111_MONOMER, MetaCyc_GI6E_1456_MONOMER